Organism: Tripterygium wilfordii
Source: MapMan bin assignment (PLAZA 5.0)

Subgroup 1 (12):
TWI79G0455, TWI32G0232, TWI32G0823, TWI75G0410, TWI34G1108, TWI53G0830, TWI31G1314, TWI63G1491, TWI38G1414, TWI12G0686, TWI73G1221, TWI09G0446

Class-A endo-1,4-beta-glucanase (3):
TWI75G1709 TWI59G0189 TWI23G0184

MapMan bin: Cell wall organisation > cellulose > cellulose synthase complex (CSC) > CSC components
Identifier: 21.1.1.1
Parent bin: Cell wall organisation > cellulose > cellulose synthase complex (CSC)
Child terms with annotated genes: Cell wall organisation > cellulose > cellulose synthase complex (CSC) > CSC components > cellulose synthase (CesA) (12); Cell wall organisation > cellulose > cellulose synthase complex (CSC) > CSC components > class-A endo-1,4-beta-glucanase (KOR) (3)
